Organism: Homo sapiens

Components:
- SRGAP2 (SLIT-ROBO Rho GTPase-activating protein 2, UniProt O75044)
- SIPA1 (Signal-induced proliferation-associated protein 1, UniProt Q96FS4)
- RACGAP1 (Rac GTPase-activating protein 1, UniProt Q9H0H5)

hu.MAP: huMAP3_02549.1
Evidence: machine learning method evidence used in automatic assertion (ECO:0008004)

Complex: Predicted complex RACGAP1-SIPA1-SRGAP2
Complex Portal accession: CPX-22642